# Viral protein interaction with cytokine and cytokine receptor - Dipodomys spectabilis (banner-tailed kangaroo rat)
KEGG pathway dsp04061
Organism: Dipodomys spectabilis (banner-tailed kangaroo rat) (Eukaryotes > Animals > Mammals > Rodents)
The steps and any description are KEGG's general ones. This genome's genes are matched to them by orthology.
Class: Environmental Information Processing > Signaling molecules and interaction

Viruses have evolved diverse mechanisms to evade detection and destruction by the immune system, including copying and repurposing host cytokine and cytokine receptor genes. Viral cytokines and cytokine receptors, together with a group of structurally unique, soluble, cytokine-binding or cytokine receptor-binding proteins, represent the three major molecular strategies for subversion and modulation of the host cytokine networks mainly in large DNA viruses. Viral cytokines and cytokine receptor homologs, including other binding proteins, may activate or inhibit cytokine signaling and possibly affect different aspects of immunity.

[Interactions and regulation (reference wiring, genes placed by orthology)]
- Ccl5 group (Ccl5, Ccl14, 122118629 [CCL3], 122119336 [CCL3], 122119717 [CCL15_23], 122119322 [CCL6], 122118591 [CCL7]) activates 122095735 [CCR1].
- Ccl27 group (Ccl5, Ccl27, Ccl28, 122119717 [CCL15_23], 122118591 [CCL7], 122119322 [CCL6], 122118599 [CCL11], 122121286 [CCL27]) activates Ccr3.
- Ccl20 activates Ccr6.
- Cxcl8 group (Cxcl8, 122106718 [CXCL1_2_3], 122106721 [CXCL1_2_3], 122106896 [CXCL5_6]) activates 122107404 [CXCR1].
- Cxcl12 activates Cxcr4/Ackr3.
- Il10 activates the complex of Il10rb + Il10ra.
- Tnf activates Tnfrsf1a and Tnfrsf1b.
- Lta activates Tnfrsf1a, Tnfrsf1b and Tnfrsf14.
- Tnfsf14 activates Tnfrsf14.
- Ccl17/Ccl22/Ccl5 activates Ccr4.
- 122106718 [CXCL1_2_3] group (Cxcl8, 122106718 [CXCL1_2_3], 122106721 [CXCL1_2_3], 122106896 [CXCL5_6], 122106703 [PPBP]) activates 122107411 [CXCR2].
- 122112101 [IL6]/122112102 [IL6]/122112217 [IL6] activates Il6r.
- 122119322 [CCL6] group (Ccl27, 122119322 [CCL6], 122118591 [CCL7], 122118582 [CCL2], 122121286 [CCL27]) activates 122095629 [CCR2].
- Ccl25 activates Ackr4.
- Il2 activates the complex of Il2rg + Il2rb + Il2ra and the complex of Il2rg + Il2rb.
- Tnfsf10 activates 122123517 [TNFRSF10A_B].
- 122118629 [CCL3] group (Ccl5, 122118629 [CCL3], 122119336 [CCL3], 122118636 [CCL4]) activates 122095631 [CCR5].
- Ccl27/Ccl28/122121286 [CCL27] activates Ccr10.
- Cxcl9 group (Cxcl9, Cxcl10, Cxcl11, Cxcl13) activates Cxcr3.
- Cxcl13 activates Cxcr5.
- 122103863 [XCL] activates Xcr1.
- Il18 activates the complex of Il18rap + Il18r1.
- Ccl19/Ccl21 activates Ackr4/Ccr7.
- Cx3cl1 activates Cx3cr1.
- Il19/Il20/Il24 activates the complex of Il20rb + Il20ra.
- Il34 activates Csf1r.
- Csf1 activates Csf1r.
- Il20/Il24 activates the complex of Il20rb + Il22ra1.

[Genes]
- Tnf (122111281): tumor necrosis factor isoform X1 [K03156]
- Tnfrsf1a (122102541): tumor necrosis factor receptor superfamily member 1A [K03158]
- 122107404: C-X-C chemokine receptor type 1-like [K04175]
- 122095735: C-C chemokine receptor type 1-like [K04176]
- 122095629: C-C chemokine receptor type 2-like [K04177]
- Ccr3 (122095665): C-C chemokine receptor type 3 [K04178]
- Ccr4 (122096099): C-C chemokine receptor type 4 [K04179]
- 122095631: C-C chemokine receptor type 5-like [K04180]
- Ccr6 (122116088): C-C chemokine receptor type 6 [K04181]
- Ccr7 (122103234): C-C chemokine receptor type 7 [K04182]
- Ccr10 (122103373): C-C chemokine receptor type 10 [K04185]
- Ackr4 (122095576): atypical chemokine receptor 4 [K04186]
- Cxcr3 (122120658): C-X-C chemokine receptor type 3 [K04188]
- Cxcr4 (122110827): C-X-C chemokine receptor type 4 [K04189]
- Cxcr5 (122110285): C-X-C chemokine receptor type 5 isoform X1 [K04190]
- Cx3cr1 (122124889): LOW QUALITY PROTEIN: CX3C chemokine receptor 1 [K04192]
- Xcr1 (122100707): LOW QUALITY PROTEIN: chemokine XC receptor 1 [K04193]
- Ackr3 (122107217): C-X-C chemokine receptor type 7 (atypical chemokine receptor 3) [K04304]
- Tnfsf10 (122107277): tumor necrosis factor ligand superfamily member 10 [K04721]
- 122123517: tumor necrosis factor receptor superfamily member 10B-like [K04722]
- 122107411: C-X-C chemokine receptor type 2-like [K05050]
- Il6r (122109388): interleukin-6 receptor subunit alpha [K05055]
- Il6st (122117279): interleukin-6 receptor subunit beta isoform X1 [K05060]
- Il2ra (122113142): interleukin-2 receptor subunit alpha [K05068]
- Il2rb (122119318): interleukin-2 receptor subunit beta isoform X1 [K05069]
- Il2rg (122120620): LOW QUALITY PROTEIN: cytokine receptor common subunit gamma [K05070]
- Csf1r (122118243): macrophage colony-stimulating factor 1 receptor [K05090; EC 2.7.10.1]
- Il10ra (122110347): interleukin-10 receptor subunit alpha [K05134]
- Il10rb (122114216): interleukin-10 receptor subunit beta isoform X1 [K05135]
- Il20ra (122122816): interleukin 20 receptor alpha [K05136]
- Il20rb (122099863): interleukin 20 receptor beta [K05137]
- Il22ra1 (122115242): interleukin 22 receptor alpha 1 [K05138]
- Tnfrsf1b (122121491): tumor necrosis factor receptor superfamily member 1B [K05141]
- Tnfrsf14 (122127335): tumor necrosis factor receptor superfamily member 14 [K05152]
- Il18r1 (122121376): interleukin-18 receptor 1 isoform X1 [K05173]
- Il18rap (122121285): interleukin-18 receptor accessory protein isoform X1 [K05174]
- 122112101: interleukin 6 [K05405]
- 122112102: interleukin 6 [K05405]
- 122112217: interleukin 6 [K05405]
- 122118629: C-C motif chemokine 3-like [K05408]
- 122119336: C-C motif chemokine 3-like [K05408]
- Cxcl9 (122106866): C-X-C motif chemokine 9 [K05416]
- Il2 (122119081): interleukin-2 [K05429]
- Il10 (122109459): interleukin-10 [K05443]
- Il19 (122109695): interleukin 19 [K05444]
- Csf1 (122109178): macrophage colony-stimulating factor 1 isoform X1 [K05453]
- Lta (122111282): lymphotoxin-alpha [K05468]
- Tnfsf14 (122122846): tumor necrosis factor ligand superfamily member 14 [K05477]
- Il18 (122110254): interleukin 18 [K05482]
- 122106718: C-X-C motif chemokine 1/2/3 [K05505]
- 122106721: C-X-C motif chemokine 1/2/3 [K05505]
- 122106896: C-X-C motif chemokine 5/6 [K05506]
- 122103863: C motif chemokine [K05507]
- Cx3cl1 (122116292): fractalkine [K05508]
- 122118591: C-C motif chemokine 7 [K05509]
- 122119322: C-C motif chemokine 6 [K05510]
- 122119717: C-C motif chemokine 15/23 [K05511]
- Ccl19 (122122770): C-C motif chemokine 19 [K05512]
- Ccl28 (122116950): C-C motif chemokine 28 [K05513]
- 122106703: platelet basic protein [K10029]
- Cxcl8 (122106900): interleukin-8 [K10030]
- Cxcl12 (122122261): stromal cell-derived factor 1 isoform X1 [K10031]
- Cxcl13 (122106723): C-X-C motif chemokine 13 [K10032]
- Cxcl14 (122100925): C-X-C motif chemokine 14 [K10033]
- Ccl5 (122119221): C-C motif chemokine 5 [K12499]
- Cxcl10 (122106717): C-X-C motif chemokine 10 [K12671]
- Cxcl11 (122106769): C-X-C motif chemokine 11 [K12672]
- 122118636: C-C motif chemokine 4 [K12964]
- Ccl25 (122119556): C-C motif chemokine 25 [K13072]
- 122118582: C-C motif chemokine 2-like [K14624]
- Ccl20 (122107546): C-C motif chemokine 20 [K14625]
- Ccl21 (122122007): C-C motif chemokine 21 [K16062]
- 122118599: C-C motif chemokine 11 [K16597]
- 122121286: C-C motif chemokine 27 [K16598]
- Ccl27 (122121291): C-C motif chemokine 27 [K16598]
- Ccl17 (122116326): C-C motif chemokine 17 [K21083]
- Ccl14 (122119446): C-C motif chemokine 14 [K21092]
- Ccl22 (122116308): C-C motif chemokine 22 [K21095]
- Il34 (122126276): interleukin 34 [K22633]
- Il20 (122109485): interleukin 20 [K22667]
- Il24 (122109182): interleukin 24 [K22668]
